RNA biosynthesis > RNA polymerase II-dependent transcription > transcription co-activation > SAGA complex > SPT recruitment module > component SPT20/ADA5
Glycine max, MapMan bin assignment (PLAZA 5.0)

Identifier: 15.3.4.3.3.3
Parent bin: RNA biosynthesis > RNA polymerase II-dependent transcription > transcription co-activation > SAGA complex > SPT recruitment module

Genes assigned to this bin (3):
- Glyma.16G010466
- LOC100810803 (protein PHYTOCHROME-DEPENDENT LATE-FLOWERING)
- LOC100814582 (protein PHYTOCHROME-DEPENDENT LATE-FLOWERING)
